L-phenylalanine biosynthesis in Luteimonas cucumeris

Class: Amino-acid biosynthesis. Proteins placed by automatic annotation (unreviewed entries).

Sub-pathway: phenylpyruvate from prephenate
Step 1 of 1: prephenate dehydratase (EC 4.2.1.51); chorismate mutase (EC 5.4.99.5). Genes: IP90_01739 (A0A562L8E6)
  prephenate + H(+) = 3-phenylpyruvate + CO2 + H2O [RHEA:21648]
  chorismate = prephenate [RHEA:13897]
